EMBL GEMs Nitrosovibrio tenuis Nv1: Transport, Inner Membrane
Organism: Nitrosovibrio tenuis Nv1
61 reactions and 19 genes.
The model file names no subsystems; reactions are grouped by the subsystem or pathway that their identifiers have in BiGG, VMH, KEGG or MetaCyc, so a group may be only a fragment of its pathway.

reaction | equation | compartment | EC | gene rule | PMID
2AGPE141tipp: 2-Acyl-sn-glycero-3-phosphoethanolamine (n-C14:1) transporter via facilitated diffusion (periplasm) | 2-Acyl-sn-glycero-3-phosphoethanolamine (n-C14:1) [periplasm] → 2-Acyl-sn-glycero-3-phosphoethanolamine (n-C14:1) [cytosol] | several | - | WP_090829241.1 | -
2AGPE161tipp: 2-Acyl-sn-glycero-3-phosphoethanolamine (n-C16:1) transporter via facilitated diffusion (periplasm) | 2-Acyl-sn-glycero-3-phosphoethanolamine (n-C16:1) [periplasm] → 2-Acyl-sn-glycero-3-phosphoethanolamine (n-C16:1) [cytosol] | several | - | WP_090829241.1 | -
2AGPE181tipp: 2-Acyl-sn-glycero-3-phosphoethanolamine (n-C18:1) transporter via facilitated diffusion (periplasm) | 2-Acyl-sn-glycero-3-phosphoethanolamine (n-C18:1) [periplasm] → 2-Acyl-sn-glycero-3-phosphoethanolamine (n-C18:1) [cytosol] | several | - | WP_090829241.1 | -
ADNt2pp: Adenosine transport in via proton symport (periplasm) | Adenosine [periplasm] + H+ [periplasm] ⇌ Adenosine [cytosol] + H+ [cytosol] | several | - | - | -
CA2abcpp: Calcium transport via ABC system (periplasm) | ATP [cytosol] + H2O [cytosol] + Calcium [periplasm] → ADP [cytosol] + Calcium [cytosol] + H+ [cytosol] + Phosphate [cytosol] | several | 3.6.3.8 | WP_090828990.1 | -
CO2tpp: CO2 transporter via diffusion (periplasm) | CO2 [periplasm] ⇌ CO2 [cytosol] | several | - | none (spontaneous) | -
CRO4abcpp: Chromate transport via ABC system (periplasm) | ATP [cytosol] + H2O [cytosol] + Chromate [periplasm] → ADP [cytosol] + H+ [cytosol] + Phosphate [cytosol] + Chromate [cytosol] | several | - | WP_090828710.1 and WP_090828711.1 and WP_090828712.1 and WP_090828714.1 | -
DGSNt2pp: Deoxyguanosine transport in via proton symport (periplasm) | Deoxyguanosine [periplasm] + H+ [periplasm] → Deoxyguanosine [cytosol] + H+ [cytosol] | several | - | - | -
ETOHtrpp: Ethanol reversible transport via diffusion (periplasm) | Ethanol [periplasm] ⇌ Ethanol [cytosol] | several | - | none (spontaneous) | -
FACOAL40It2pp: Fatty-acid--CoA ligase (isobutanoate transport via vectoral Co-A coupling) | ATP [cytosol] + Coenzyme A [cytosol] + H+ [periplasm] + Isobutyrate [periplasm] → AMP [cytosol] + H+ [cytosol] + Diphosphate [cytosol] + Isobutyryl-CoA [cytosol] | several | - | WP_090828258.1 | -
FACOAL40t2pp: Fatty-acid--CoA ligase (butanoate transport via vectoral Co-A coupling) | ATP [cytosol] + Coenzyme A [cytosol] + Butyrate (n-C4:0) [periplasm] + H+ [periplasm] → AMP [cytosol] + Butanoyl-CoA [cytosol] + H+ [cytosol] + Diphosphate [cytosol] | several | - | WP_090828258.1 | -
FACOAL50It2pp: Fatty-acid--CoA ligase (isovalerate transport via vectoral Co-A coupling) | ATP [cytosol] + Coenzyme A [cytosol] + H+ [periplasm] + 3-Methylbutanoic acid [periplasm] → AMP [cytosol] + H+ [cytosol] + Diphosphate [cytosol] + Isovaleryl-CoA [cytosol] | several | - | WP_090828258.1 | -
FE2Gabcpp: Iron (II) transport via ABC system (GTP) (periplasm) | GTP [cytosol] + H2O [cytosol] + Fe2+ [periplasm] → Fe2+ [cytosol] + GDP [cytosol] + H+ [cytosol] + Phosphate [cytosol] | several | - | WP_090826300.1 | -
FE3Gabcpp: Iron (III) transport via ABC system (GTP) (periplasm) | GTP [cytosol] + H2O [cytosol] + Fe3+ [periplasm] → Fe3+ [cytosol] + GDP [cytosol] + H+ [cytosol] + Phosphate [cytosol] | several | - | WP_090826300.1 | -
FEENTERtpp: Enterochelin transport (secretion) | Enterochelin [cytosol] + H+ [periplasm] → H+ [cytosol] + Enterochelin [periplasm] | several | - | WP_090828523.1 | -
FORt2pp: Formate transport via proton symport (uptake only, periplasm) | Formate [periplasm] + H+ [periplasm] → Formate [cytosol] + H+ [cytosol] | several | - | - | -
GLYC3Pt6pp: Glycerol-3-phosphate : phosphate antiporter (periplasm) | Phosphate [cytosol] + Glycerol 3-phosphate [periplasm] → Glycerol 3-phosphate [cytosol] + Phosphate [periplasm] | several | - | - | -
GLYCtpp: Glycerol transport via channel (periplasm) | Glycerol [cytosol] ⇌ Glycerol [periplasm] | several | - | none (spontaneous) | -
GSNt2pp: Guanosine transport in via proton symport (periplasm) | Guanosine [periplasm] + H+ [periplasm] → Guanosine [cytosol] + H+ [cytosol] | several | - | - | -
H2Otpp: H2O transport via diffusion (periplasm) | H2O [periplasm] ⇌ H2O [cytosol] | several | - | none (spontaneous) | -
H2tpp: Hydrogen transport diffusion (periplasm) | H2 [periplasm] ⇌ H2 [cytosol] | several | - | none (spontaneous) | -
MEOHtrpp: Methanol reversible transport via diffusion (periplasm) | Methanol [periplasm] ⇌ Methanol [cytosol] | several | - | none (spontaneous) | -
MSO3abcpp: Methanesulfonate transport via ABC system (periplasm) | ATP [cytosol] + H2O [cytosol] + Methanesulfonate [periplasm] → ADP [cytosol] + H+ [cytosol] + Methanesulfonate [cytosol] + Phosphate [cytosol] | several | - | - | -
PA120abcpp: Phosphatidate transport via ABC system (n-C12:0, periplasm) | ATP [cytosol] + H2O [cytosol] + 1,2-didodecanoyl-sn-glycerol 3-phosphate [cytosol] → ADP [cytosol] + H+ [cytosol] + Phosphate [cytosol] + 1,2-didodecanoyl-sn-glycerol 3-phosphate [periplasm] | several | - | WP_090826387.1 or WP_090828198.1 | -
PA140abcpp: Phosphatidate transport via ABC system (n-C14:0, periplasm) | ATP [cytosol] + H2O [cytosol] + 1,2-ditetradecanoyl-sn-glycerol 3-phosphate [cytosol] → ADP [cytosol] + H+ [cytosol] + Phosphate [cytosol] + 1,2-ditetradecanoyl-sn-glycerol 3-phosphate [periplasm] | several | - | WP_090826387.1 or WP_090828198.1 | -
PA141abcpp: Phosphatidate transport via ABC system (n-C14:1, periplasm) | ATP [cytosol] + H2O [cytosol] + 1,2-ditetradec-7-enoyl-sn-glycerol 3-phosphate [cytosol] → ADP [cytosol] + H+ [cytosol] + Phosphate [cytosol] + 1,2-ditetradec-7-enoyl-sn-glycerol 3-phosphate [periplasm] | several | - | WP_090826387.1 or WP_090828198.1 | -
PA160abcpp: Phosphatidate transport via ABC system (n-C16:0, periplasm) | ATP [cytosol] + H2O [cytosol] + 1,2-dihexadecanoyl-sn-glycerol 3-phosphate [cytosol] → ADP [cytosol] + H+ [cytosol] + Phosphate [cytosol] + 1,2-dihexadecanoyl-sn-glycerol 3-phosphate [periplasm] | several | - | WP_090826387.1 or WP_090828198.1 | -
PA161abcpp: Phosphatidate transport via ABC system (n-C16:1, periplasm) | ATP [cytosol] + H2O [cytosol] + 1,2-dihexadec-9-enoyl-sn-glycerol 3-phosphate [cytosol] → ADP [cytosol] + H+ [cytosol] + Phosphate [cytosol] + 1,2-dihexadec-9-enoyl-sn-glycerol 3-phosphate [periplasm] | several | - | WP_090826387.1 or WP_090828198.1 | -
PA180abcpp: Phosphatidate transport via ABC system (n-C18:0, periplasm) | ATP [cytosol] + H2O [cytosol] + 1,2-dioctadecanoyl-sn-glycerol 3-phosphate [cytosol] → ADP [cytosol] + H+ [cytosol] + Phosphate [cytosol] + 1,2-dioctadecanoyl-sn-glycerol 3-phosphate [periplasm] | several | - | WP_090826387.1 or WP_090828198.1 | -
PA181abcpp: Phosphatidate transport via ABC system (n-C18:1, periplasm) | ATP [cytosol] + H2O [cytosol] + 1,2-dioctadec-11-enoyl-sn-glycerol 3-phosphate [cytosol] → ADP [cytosol] + H+ [cytosol] + Phosphate [cytosol] + 1,2-dioctadec-11-enoyl-sn-glycerol 3-phosphate [periplasm] | several | - | WP_090826387.1 or WP_090828198.1 | -
PE120abcpp: Phosphatidylethanolamine transport via ABC system (n-C12:0, periplasm) | ATP [cytosol] + H2O [cytosol] + Phosphatidylethanolamine (didodecanoyl, n-C12:0) [cytosol] → ADP [cytosol] + H+ [cytosol] + Phosphate [cytosol] + Phosphatidylethanolamine (didodecanoyl, n-C12:0) [periplasm] | several | - | WP_090826387.1 or WP_090828198.1 | -
PE140abcpp: Phosphatidylethanolamine transport via ABC system (n-C14:0, periplasm) | ATP [cytosol] + H2O [cytosol] + Phosphatidylethanolamine (ditetradecanoyl, n-C14:0) [cytosol] → ADP [cytosol] + H+ [cytosol] + Phosphate [cytosol] + Phosphatidylethanolamine (ditetradecanoyl, n-C14:0) [periplasm] | several | - | WP_090826387.1 or WP_090828198.1 | -
PE141abcpp: Phosphatidylethanolamine transport via ABC system (n-C14:1, periplasm) | ATP [cytosol] + H2O [cytosol] + Phosphatidylethanolamine (ditetradec-7-enoyl, n-C14:1) [cytosol] → ADP [cytosol] + H+ [cytosol] + Phosphate [cytosol] + Phosphatidylethanolamine (ditetradec-7-enoyl, n-C14:1) [periplasm] | several | - | WP_090826387.1 or WP_090828198.1 | -
PE160abcpp: Phosphatidylethanolamine transport via ABC system (n-C16:0, periplasm) | ATP [cytosol] + H2O [cytosol] + Phosphatidylethanolamine (dihexadecanoyl, n-C16:0) [cytosol] → ADP [cytosol] + H+ [cytosol] + Phosphate [cytosol] + Phosphatidylethanolamine (dihexadecanoyl, n-C16:0) [periplasm] | several | - | WP_090826387.1 or WP_090828198.1 | -
PE161abcpp: Phosphatidylethanolamine transport via ABC system (n-C16:1, periplasm) | ATP [cytosol] + H2O [cytosol] + Phosphatidylethanolamine (dihexadec-9enoyl, n-C16:1) [cytosol] → ADP [cytosol] + H+ [cytosol] + Phosphate [cytosol] + Phosphatidylethanolamine (dihexadec-9enoyl, n-C16:1) [periplasm] | several | - | WP_090826387.1 or WP_090828198.1 | -
PE180abcpp: Phosphatidylethanolamine transport via ABC system (n-C18:0, periplasm) | ATP [cytosol] + H2O [cytosol] + Phosphatidylethanolamine (dioctadecanoyl, n-C18:0) [cytosol] → ADP [cytosol] + H+ [cytosol] + Phosphate [cytosol] + Phosphatidylethanolamine (dioctadecanoyl, n-C18:0) [periplasm] | several | - | WP_090826387.1 or WP_090828198.1 | -
PE181abcpp: Phosphatidylethanolamine transport via ABC system (n-C18:1, periplasm) | ATP [cytosol] + H2O [cytosol] + Phosphatidylethanolamine (dioctadec-11-enoyl, n-C18:1) [cytosol] → ADP [cytosol] + H+ [cytosol] + Phosphate [cytosol] + Phosphatidylethanolamine (dioctadec-11-enoyl, n-C18:1) [periplasm] | several | - | WP_090826387.1 or WP_090828198.1 | -
PG120abcpp: Phosphatidylglycerol transport via ABC system (n-C12:0, periplasm) | ATP [cytosol] + H2O [cytosol] + Phosphatidylglycerol (didodecanoyl, n-C12:0) [cytosol] → ADP [cytosol] + H+ [cytosol] + Phosphate [cytosol] + Phosphatidylglycerol (didodecanoyl, n-C12:0) [periplasm] | several | - | WP_090826387.1 or WP_090828198.1 | -
PG140abcpp: Phosphatidylglycerol transport via ABC system (n-C14:0, periplasm) | ATP [cytosol] + H2O [cytosol] + Phosphatidylglycerol (ditetradecanoyl, n-C14:0) [cytosol] → ADP [cytosol] + H+ [cytosol] + Phosphate [cytosol] + Phosphatidylglycerol (ditetradecanoyl, n-C14:0) [periplasm] | several | - | WP_090826387.1 or WP_090828198.1 | -
PG141abcpp: Phosphatidylglycerol transport via ABC system (n-C14:1, periplasm) | ATP [cytosol] + H2O [cytosol] + Phosphatidylglycerol (ditetradec-7-enoyl, n-C14:1) [cytosol] → ADP [cytosol] + H+ [cytosol] + Phosphate [cytosol] + Phosphatidylglycerol (ditetradec-7-enoyl, n-C14:1) [periplasm] | several | - | WP_090826387.1 or WP_090828198.1 | -
PG160abcpp: Phosphatidylglycerol transport via ABC system (n-C16:0, periplasm) | ATP [cytosol] + H2O [cytosol] + Phosphatidylglycerol (dihexadecanoyl, n-C16:0) [cytosol] → ADP [cytosol] + H+ [cytosol] + Phosphate [cytosol] + Phosphatidylglycerol (dihexadecanoyl, n-C16:0) [periplasm] | several | - | WP_090826387.1 or WP_090828198.1 | -
PG161abcpp: Phosphatidylglycerol transport via ABC system (n-C16:1, periplasm) | ATP [cytosol] + H2O [cytosol] + Phosphatidylglycerol (dihexadec-9-enoyl, n-C16:1) [cytosol] → ADP [cytosol] + H+ [cytosol] + Phosphate [cytosol] + Phosphatidylglycerol (dihexadec-9-enoyl, n-C16:1) [periplasm] | several | - | WP_090826387.1 or WP_090828198.1 | -
PG180abcpp: Phosphatidylglycerol transport via ABC system (n-C18:0, periplasm) | ATP [cytosol] + H2O [cytosol] + Phosphatidylglycerol (dioctadecanoyl, n-C18:0) [cytosol] → ADP [cytosol] + H+ [cytosol] + Phosphate [cytosol] + Phosphatidylglycerol (dioctadecanoyl, n-C18:0) [periplasm] | several | - | WP_090826387.1 or WP_090828198.1 | -
PG181abcpp: Phosphatidylglycerol transport via ABC system (n-C18:1, periplasm) | ATP [cytosol] + H2O [cytosol] + Phosphatidylglycerol (dioctadec-11-enoyl, n-C18:1) [cytosol] → ADP [cytosol] + H+ [cytosol] + Phosphate [cytosol] + Phosphatidylglycerol (dioctadec-11-enoyl, n-C18:1) [periplasm] | several | - | WP_090826387.1 or WP_090828198.1 | -
PGP120abcpp: Phosphatidylglycerophosphate transport via ABC system (n-C12:0, periplasm) | ATP [cytosol] + H2O [cytosol] + Phosphatidylglycerophosphate (didodecanoyl, n-C12:0) [cytosol] → ADP [cytosol] + H+ [cytosol] + Phosphate [cytosol] + Phosphatidylglycerophosphate (didodecanoyl, n-C12:0) [periplasm] | several | - | WP_090826387.1 or WP_090828198.1 | -
PGP140abcpp: Phosphatidylglycerophosphate transport via ABC system (n-C14:0, periplasm) | ATP [cytosol] + H2O [cytosol] + Phosphatidylglycerophosphate (ditetradecanoyl, n-C14:0) [cytosol] → ADP [cytosol] + H+ [cytosol] + Phosphate [cytosol] + Phosphatidylglycerophosphate (ditetradecanoyl, n-C14:0) [periplasm] | several | - | WP_090826387.1 or WP_090828198.1 | -
PGP141abcpp: Phosphatidylglycerophosphate transport via ABC system (n-C14:1, periplasm) | ATP [cytosol] + H2O [cytosol] + Phosphatidylglycerophosphate (ditetradec-7-enoyl, n-C14:1) [cytosol] → ADP [cytosol] + H+ [cytosol] + Phosphate [cytosol] + Phosphatidylglycerophosphate (ditetradec-7-enoyl, n-C14:1) [periplasm] | several | - | WP_090826387.1 or WP_090828198.1 | -
PGP160abcpp: Phosphatidylglycerophosphate transport via ABC system (n-C16:0, periplasm) | ATP [cytosol] + H2O [cytosol] + Phosphatidylglycerophosphate (dihexadecanoyl, n-C16:0) [cytosol] → ADP [cytosol] + H+ [cytosol] + Phosphate [cytosol] + Phosphatidylglycerophosphate (dihexadecanoyl, n-C16:0) [periplasm] | several | - | WP_090826387.1 or WP_090828198.1 | -
PGP161abcpp: Phosphatidylglycerophosphate transport via ABC system (n-C16:1, periplasm) | ATP [cytosol] + H2O [cytosol] + Phosphatidylglycerophosphate (dihexadec-9-enoyl, n-C16:1) [cytosol] → ADP [cytosol] + H+ [cytosol] + Phosphate [cytosol] + Phosphatidylglycerophosphate (dihexadec-9-enoyl, n-C16:1) [periplasm] | several | - | WP_090826387.1 or WP_090828198.1 | -
PGP180abcpp: Phosphatidylglycerophosphate transport via ABC system (n-C18:0, periplasm) | ATP [cytosol] + H2O [cytosol] + Phosphatidylglycerophosphate (dioctadecanoyl, n-C18:0) [cytosol] → ADP [cytosol] + H+ [cytosol] + Phosphate [cytosol] + Phosphatidylglycerophosphate (dioctadecanoyl, n-C18:0) [periplasm] | several | - | WP_090826387.1 or WP_090828198.1 | -
PGP181abcpp: Phosphatidylglycerophosphate transport via ABC system (n-C18:1, periplasm) | ATP [cytosol] + H2O [cytosol] + Phosphatidylglycerophosphate (dioctadec-11-enoyl, n-C18:1) [cytosol] → ADP [cytosol] + H+ [cytosol] + Phosphate [cytosol] + Phosphatidylglycerophosphate (dioctadec-11-enoyl, n-C18:1) [periplasm] | several | - | WP_090826387.1 or WP_090828198.1 | -
PNTOt4pp: Pantothenate sodium symporter (periplasm) | Sodium [periplasm] + (R)-Pantothenate [periplasm] → Sodium [cytosol] + (R)-Pantothenate [cytosol] | several | - | - | -
PPA_1pp: Inorganic diphosphatase (one proton translocation) (periplasm) | H2O [cytosol] + Diphosphate [cytosol] → 2 Phosphate [cytosol] + H+ [periplasm] | several | 3.6.1.1 | WP_090826661.1 | -
PPAt2pp: H+/Propionate symporter (periplasm) | H+ [periplasm] + Propionate (n-C3:0) [periplasm] → H+ [cytosol] + Propionate (n-C3:0) [cytosol] | several | - | - | -
PPPNt2rpp: 3-phenylpropionate transport via proton symport, reversible (periplasm) | H+ [periplasm] + Phenylpropanoate [periplasm] ⇌ H+ [cytosol] + Phenylpropanoate [cytosol] | several | - | WP_090828666.1 | -
PROGLYabcpp: L-Prolinylglycine (Pro-Gly) transport via ABC system (periplasm) | ATP [cytosol] + H2O [cytosol] + L-Prolinylglycine [periplasm] → ADP [cytosol] + H+ [cytosol] + Phosphate [cytosol] + L-Prolinylglycine [cytosol] | several | - | - | -
PTRCt2pp: Putrescine transport in via proton symport | H+ [periplasm] + Putrescine [periplasm] → H+ [cytosol] + Putrescine [cytosol] | several | - | WP_090828085.1 | -
SO3abcpp: Sulfite transport via ABC system (periplasm) | ATP [cytosol] + H2O [cytosol] + Sulfite [periplasm] → ADP [cytosol] + H+ [cytosol] + Phosphate [cytosol] + Sulfite [cytosol] | several | - | WP_090828710.1 and WP_090828711.1 and WP_090828712.1 and WP_090828714.1 | -
UREAtpp: Urea transport via facilitate diffusion (periplasm) | Urea [periplasm] ⇌ Urea [cytosol] | several | - | WP_090827064.1 | -
INDOLEt2pp: Indole transport via proton symport, irreversible (periplasm) | H+ [cytosol] + Indole [cytosol] → H+ [periplasm] + Indole [periplasm] | several | - | WP_090826556.1 or WP_090826872.1 or (WP_090826554.1 and WP_090826556.1) or (WP_090826554.1 and WP_090826872.1) or (WP_090826554.1 and WP_090826556.1 and WP_090829394.1) | -
INDOLEt2rpp: Indole transport via proton symport, reversible (periplasm) | H+ [periplasm] + Indole [periplasm] ⇌ H+ [cytosol] + Indole [cytosol] | several | - | - | -

Genes: WP_090829241.1, WP_090828990.1, WP_090828710.1, WP_090828711.1, WP_090828712.1, WP_090828714.1, WP_090828258.1, WP_090826300.1, WP_090828523.1, WP_090826556.1, WP_090826872.1, WP_090826554.1, WP_090829394.1, WP_090826387.1, WP_090828198.1, WP_090826661.1, WP_090828666.1, WP_090828085.1, WP_090827064.1